Organism: Cohnella fermenti. Proteins placed by automatic annotation (unreviewed entries).

Sub-pathway: prephenate from chorismate
Step 1 of 1: chorismate mutase (EC 5.4.99.5). Genes: aroH (E6C55_14280, A0A4V3WF10)
  chorismate = prephenate [RHEA:13897]

Pathway: prephenate biosynthesis (metabolic intermediate biosynthesis) in Cohnella fermenti.
